Organism: Desulfovibrio piger. Proteins placed by automatic annotation (unreviewed entries).

Sub-pathway: L-tryptophan from chorismate
Step 2 of 5: anthranilate phosphoribosyltransferase (EC 2.4.2.18). Genes: trpD (DESPIGER_0490, A0A1K1LCF5)
  N-(5-phospho-beta-D-ribosyl)anthranilate + diphosphate = 5-phospho-alpha-D-ribose 1-diphosphate + anthranilate [RHEA:11768]
Step 3 of 5: phosphoribosylanthranilate isomerase (EC 5.3.1.24). Genes: trpF (DESPIGER_0492, A0A1K1LCC2)
  N-(5-phospho-beta-D-ribosyl)anthranilate = 1-(2-carboxyphenylamino)-1-deoxy-D-ribulose 5-phosphate [RHEA:21540]
Step 4 of 5: indole-3-glycerol-phosphate synthase (EC 4.1.1.48). Genes: DESPIGER_0491 (A0A1K1LCE3)
  1-(2-carboxyphenylamino)-1-deoxy-D-ribulose 5-phosphate + H(+) = (1S,2R)-1-C-(indol-3-yl)glycerol 3-phosphate + CO2 + H2O [RHEA:23476]
Step 5 of 5: tryptophan synthase (EC 4.2.1.20). Genes: trpB (DESPIGER_0493, A0A1K1LCG4), trpA (DESPIGER_0494, A0A1K1LG02), trpB (DESPIGER_1352, A0A1K1LI87)
  (1S,2R)-1-C-(indol-3-yl)glycerol 3-phosphate + L-serine = D-glyceraldehyde 3-phosphate + L-tryptophan + H2O [RHEA:10532]

Pathway: L-tryptophan biosynthesis (amino-acid biosynthesis) in Desulfovibrio piger.
